Homologous recombination - Rhizobium rhizogenes K84
KEGG pathway ara03440
Organism: Rhizobium rhizogenes K84 (Prokaryotes > Bacteria > Alphaproteobacteria > Rhizobium)
Projected from a reference pathway through KEGG orthologs, so not all of it need apply to this organism.
Class: Genetic Information Processing > Replication and repair

Homologous recombination (HR) is essential for the accurate repair of DNA double-strand breaks (DSBs), potentially lethal lesions. HR takes place in the late S-G2 phase of the cell cycle and involves the generation of a single-stranded region of DNA, followed by strand invasion, formation of a Holliday junction, DNA synthesis using the intact strand as a template, branch migration and resolution. It is investigated that RecA/Rad51 family proteins play a central role. The breast cancer susceptibility protein Brca2 and the RecQ helicase BLM (Bloom syndrome mutated) are tumor suppressors that maintain genome integrity, at least in part, through HR.

[Genes]
* recJ (Arad_2163): single-stranded-DNA-specific exonuclease protein [K07462; EC 3.1.-.-]
* ssb (Arad_2379): single-strand DNA binding protein [K03111]
* recF (Arad_0209): DNA replication and repair protein [K03629]
* recO (Arad_1597): DNA repair protein RecO [K03584]
* recR (Arad_0179): DNA recombination protein [K06187]
* recA (Arad_2618): recombinase [K03553]
* polA (Arad_0271): DNA-directed DNA polymerase [K02335; EC 2.7.7.7]
* ruvA (Arad_3697): Holliday junction DNA helicase RuvA [K03550]
* ruvB (Arad_3695): Holliday junction DNA helicase RuvB [K03551; EC 5.6.2.4]
* ruvC (Arad_3699): crossover junction endodeoxyribonuclease RuvC [K01159; EC 3.1.21.10]
* recG (Arad_2361): ATP-dependent DNA helicase RecG [K03655; EC 5.6.2.4]
* dnaEch1 (Arad_1876): DNA polymerase III alpha subunit protein [K02337; EC 2.7.7.7]
* dnaN (Arad_0542): DNA polymerase III, beta subunit [K02338; EC 2.7.7.7]
* dnaX (Arad_0186): DNA polymerase III [K02343; EC 2.7.7.7]
* holA (Arad_4937): DNA polymerase III, delta subunit [K02340; EC 2.7.7.7]
* holB (Arad_2420): DNA polymerase III delta prime subunit protein [K02341; EC 2.7.7.7]
* dnaQ (Arad_0004): DNA polymerase III, epsilon subunit [K02342; EC 2.7.7.7]
* Arad_7787: polymerase epsilon subunit protein [K02342; EC 2.7.7.7]
* Arad_1688: DNA polymerase III [K02339; EC 2.7.7.7]
* priA (Arad_4315): primosomal protein N' [K04066; EC 5.6.2.4]
